Molybdopterin biosynthesis in Telmatocola sphagniphila

Class: Cofactor biosynthesis. Proteins placed by automatic annotation (unreviewed entries).

Member: molybdopterin adenylyltransferase (EC 2.7.7.75). Genes: mog (KIH39_07360, A0A8E6EZQ3)
  molybdopterin + ATP + H(+) = adenylyl-molybdopterin + diphosphate [RHEA:31331]
Member: molybdopterin molybdotransferase (EC 2.10.1.1). Genes: KIH39_05175 (A0A8E6EZ31)
  adenylyl-molybdopterin + molybdate = Mo-molybdopterin + AMP + H(+) [RHEA:35047]
Member: GTP 3',8-cyclase (EC 4.1.99.22). Genes: moaA (KIH39_00435, A0A8E6B8M8)
  GTP + AH2 + S-adenosyl-L-methionine = (8S)-3',8-cyclo-7,8-dihydroguanosine 5'-triphosphate + 5'-deoxyadenosine + L-methionine + A + H(+) [RHEA:49576]
Member: cyclic pyranopterin monophosphate synthase (EC 4.6.1.17). Genes: moaC (KIH39_05865, A0A8E6BA96)
  (8S)-3',8-cyclo-7,8-dihydroguanosine 5'-triphosphate = cyclic pyranopterin phosphate + diphosphate [RHEA:49580]
